MapMan bin: Nutrient uptake > transition metal homeostasis > regulation
Species: Marchantia polymorpha
Database: MapMan bin assignment (MapMan store resource 538)
Identifier: 25.4.2
Parent bin: Nutrient uptake > transition metal homeostasis
Child terms with annotated genes: Nutrient uptake > transition metal homeostasis > regulation > regulatory protein (SPL7) of copper homeostasis (1); Nutrient uptake > transition metal homeostasis > regulation > regulatory protein (KIN17) of copper homeostasis (1); Nutrient uptake > transition metal homeostasis > regulation > iron cation sensor protein (HRZ/BRUTUS) (1); Nutrient uptake > transition metal homeostasis > regulation > bHLH-IVb-class transcriptional regulator (POPEYE) of iron homeostasis (1); Nutrient uptake > transition metal homeostasis > regulation > bHLH-IVc-class transcriptional regulator (PRI1) of transient metal homeostasis (1)

Nutrient uptake > transition metal homeostasis > regulation > regulatory protein (SPL7) of copper homeostasis (1):
mapoly0008s0031

Nutrient uptake > transition metal homeostasis > regulation > regulatory protein (KIN17) of copper homeostasis (1):
mapoly0087s0013

Nutrient uptake > transition metal homeostasis > regulation > iron cation sensor protein (HRZ/BRUTUS) (1):
- mapoly0021s0025

Nutrient uptake > transition metal homeostasis > regulation > bHLH-IVb-class transcriptional regulator (POPEYE) of iron homeostasis (1):
- mapoly0025s0044

Nutrient uptake > transition metal homeostasis > regulation > bHLH-IVc-class transcriptional regulator (PRI1) of transient metal homeostasis (1):
mapoly0040s0112
